L-valine biosynthesis in Desulfurella multipotens

Class: Amino-acid biosynthesis. Proteins placed by automatic annotation (unreviewed entries).

Sub-pathway: L-valine from pyruvate
Step 1 of 4: acetolactate synthase (EC 2.2.1.6). Genes: SAMN05660835_01578 (A0A1G6QEK2), SAMN05660835_01579 (A0A1G6QGZ8)
  2 pyruvate + H(+) = (2S)-2-acetolactate + CO2 [RHEA:25249]
Step 2 of 4: ketol-acid reductoisomerase (NADP(+)) (EC 1.1.1.86); ketol-acid reductoisomerase [NAD(P)(+)] (EC 1.1.1.383). Genes: ilvC (SAMN05660835_01580, A0A1G6QEV4)
  (2R)-2,3-dihydroxy-3-methylbutanoate + NADP(+) = (2S)-2-acetolactate + NADPH + H(+) [RHEA:22068]
  (2R,3R)-2,3-dihydroxy-3-methylpentanoate + NADP(+) = (S)-2-ethyl-2-hydroxy-3-oxobutanoate + NADPH + H(+) [RHEA:13493]
Step 3 of 4: dihydroxy-acid dehydratase (EC 4.2.1.9). Genes: ilvD (SAMN05660835_00268, A0A1G6IM86)
  (2R,3R)-2,3-dihydroxy-3-methylpentanoate = (S)-3-methyl-2-oxopentanoate + H2O [RHEA:27694]
  (2R)-2,3-dihydroxy-3-methylbutanoate = 3-methyl-2-oxobutanoate + H2O [RHEA:24809]
Step 4 of 4: branched-chain-amino-acid transaminase (EC 2.6.1.42). Genes: SAMN05660835_01474 (A0A1G6PYB2)
  L-isoleucine + 2-oxoglutarate = (S)-3-methyl-2-oxopentanoate + L-glutamate [RHEA:24801]
  L-valine + 2-oxoglutarate = 3-methyl-2-oxobutanoate + L-glutamate [RHEA:24813]
  L-leucine + 2-oxoglutarate = 4-methyl-2-oxopentanoate + L-glutamate [RHEA:18321]
